Disease: autosomal recessive intellectual developmental disorder 2
Species: Mus musculus
Database: Rat Genome Database disease ontology annotations
Description: An autosomal recessive intellectual developmental disorder that has material basis in homozygous mutation in the gene encoding cereblon (CRBN) on chromosome 3p26.
Identifier: DOID:0081178
Synonyms: CRBN-related condition; INTELLECTUAL DISABILITY, AUTOSOMAL RECESSIVE 2; Mental Retardation, Autosomal Recessive 2; mental retardation, autosomal recessive 2A; MRT2; MRT2A
Parent terms: is a autosomal recessive intellectual developmental disorder
Evidence codes: ISO sequence orthology

Genes annotated directly (1):
- Crbn (cereblon): ISO from CTD; ISO from OMIM; ISO from ClinVar PMID:25741868
